Tetrahydrofolate interconversion in Luteibacter pinisoli

Class: One-carbon metabolism. Proteins placed by automatic annotation (unreviewed entries).

Member: glycine hydroxymethyltransferase (EC 2.1.2.1). Genes: glyA (FIV34_16720, A0A4Y5Z988)
  (6R)-5,10-methylene-5,6,7,8-tetrahydrofolate + glycine + H2O = (6S)-5,6,7,8-tetrahydrofolate + L-serine [RHEA:15481]
Member: methylenetetrahydrofolate reductase (NADH) (EC 1.5.1.54); methylenetetrahydrofolate reductase [NAD(P)H] (EC 1.5.1.20). Genes: metF (FIV34_03170, A0A4Y5YZB5)
  (6S)-5-methyl-5,6,7,8-tetrahydrofolate + NAD(+) = (6R)-5,10-methylene-5,6,7,8-tetrahydrofolate + NADH + H(+) [RHEA:19821]
Member: methylenetetrahydrofolate dehydrogenase (NADP(+)) (EC 1.5.1.5); methenyltetrahydrofolate cyclohydrolase (EC 3.5.4.9). Genes: folD (FIV34_10355, A0A4Y5Z4W6)
  (6R)-5,10-methylene-5,6,7,8-tetrahydrofolate + NADP(+) = (6R)-5,10-methenyltetrahydrofolate + NADPH [RHEA:22812]
  (6R)-5,10-methenyltetrahydrofolate + H2O = (6R)-10-formyltetrahydrofolate + H(+) [RHEA:23700]
